Dab1
Organism: Rattus norvegicus (translated from human by orthology)
Evidence: text mining, prediction, high-throughput screens or automatic expansion of pathway diagrams; not curated as such by hand
Identifier: Q8CJH2
Protein name: Disabled homolog 1

Text-mined or predicted regulation:
- Phosphorylation at Tyr232 by Ntn1 [REACH, Sparser; PMID 29590626]; Dcc [REACH; PMID 29590626]
- Phosphorylation at Ser491 by Cdk5r1 [RLIMS-P; PMID 23506116]; Anxa1 [Sparser; PMID 23506116]